Cell Envelope Biosynthesis in Aerococcus urinae CCUG36881
Subsystem of EMBL GEMs Aerococcus urinae CCUG36881, a genome-scale metabolic model of Aerococcus urinae CCUG36881. It holds 85 reactions and 29 genes.
The model file names no subsystems; reactions are grouped by the subsystem or pathway that their identifiers have in BiGG, VMH, KEGG or MetaCyc, so a group may be only a fragment of its pathway.

1. 3-oxoacyl-[acyl-carrier-protein] reductase (n-C4:0), EC 1.1.1.100
   Acetoacetyl-ACP + H+ + NADPH <-> (3R)-3-Hydroxyacyl-[acyl-carrier protein] + NADP+  (cytosol)
   Genes: fabG or AWM73_RS04620 or fabG or AWM73_RS07955

2. 3-hydroxyacyl-[acyl-carrier-protein] dehydratase (n-C4:0), EC 4.2.1.58
   (3R)-3-Hydroxyacyl-[acyl-carrier protein] -> But-2-enoyl-[acyl-carrier protein] + H2O  (cytosol)
   Genes: fabZ

3. Enoyl-[acyl-carrier-protein] reductase (NADH) (n-C4:0), EC 2.3.1.-
   But-2-enoyl-[acyl-carrier protein] + H+ + NADH -> Butyryl-ACP (n-C4:0ACP) + NAD+  (cytosol)
   Genes: fabK

4. 3-oxoacyl-[acyl-carrier-protein] synthase (n-C6:0), EC 2.3.1.86
   Butyryl-ACP (n-C4:0ACP) + H+ + Malonyl-[acyl-carrier protein] -> 3-Oxohexanoyl-[acyl-carrier protein] + Acyl carrier protein + CO2  (cytosol)
   Genes: fabF or AWM73_RS04880

5. 3-oxoacyl-[acyl-carrier-protein] reductase (n-C6:0), EC 2.3.1.86
   3-Oxohexanoyl-[acyl-carrier protein] + H+ + NADPH <-> (R)-3-Hydroxyhexanoyl-[acyl-carrier protein] + NADP+  (cytosol)
   Genes: fabG or AWM73_RS04620 or fabG or AWM73_RS07955

6. 3-hydroxyacyl-[acyl-carrier-protein] dehydratase (n-C6:0), EC 4.2.1.59
   (R)-3-Hydroxyhexanoyl-[acyl-carrier protein] -> H2O + Trans-Hex-2-enoyl-[acyl-carrier protein]  (cytosol)
   Genes: fabZ

7. Enoyl-[acyl-carrier-protein] reductase (NADH) (n-C6:0), EC 2.3.1.-
   H+ + NADH + Trans-Hex-2-enoyl-[acyl-carrier protein] -> Hexanoyl-ACP (n-C6:0ACP) + NAD+  (cytosol)
   Genes: fabK

8. 3-oxoacyl-[acyl-carrier-protein] synthase (n-C8:0), EC 2.3.1.86
   H+ + Hexanoyl-ACP (n-C6:0ACP) + Malonyl-[acyl-carrier protein] -> 3-Oxooctanoyl-[acyl-carrier protein] + Acyl carrier protein + CO2  (cytosol)
   Genes: fabF or AWM73_RS04880

9. 3-oxoacyl-[acyl-carrier-protein] reductase (n-C8:0), EC 2.3.1.86
   3-Oxooctanoyl-[acyl-carrier protein] + H+ + NADPH <-> (R)-3-Hydroxyoctanoyl-[acyl-carrier protein] + NADP+  (cytosol)
   Genes: fabG or AWM73_RS04620 or fabG or AWM73_RS07955

10. 3-hydroxyacyl-[acyl-carrier-protein] dehydratase (n-C8:0), EC 4.2.1.59
   (R)-3-Hydroxyoctanoyl-[acyl-carrier protein] -> H2O + Trans-Oct-2-enoyl-[acyl-carrier protein]  (cytosol)
   Genes: fabZ

11. Enoyl-[acyl-carrier-protein] reductase (NADH) (n-C8:0), EC 2.3.1.-
   H+ + NADH + Trans-Oct-2-enoyl-[acyl-carrier protein] -> NAD+ + Octanoyl-ACP (n-C8:0ACP)  (cytosol)
   Genes: fabK

12. 3-oxoacyl-[acyl-carrier-protein] synthase (n-C10:0), EC 2.3.1.86
   H+ + Malonyl-[acyl-carrier protein] + Octanoyl-ACP (n-C8:0ACP) -> 3-Oxodecanoyl-[acyl-carrier protein] + Acyl carrier protein + CO2  (cytosol)
   Genes: fabF or AWM73_RS04880

13. 3-oxoacyl-[acyl-carrier-protein] reductase (n-C10:0), EC 2.3.1.86
   3-Oxodecanoyl-[acyl-carrier protein] + H+ + NADPH <-> (R)-3-Hydroxydecanoyl-[acyl-carrier protein] + NADP+  (cytosol)
   Genes: fabG or AWM73_RS04620 or fabG or AWM73_RS07955

14. 3-hydroxyacyl-[acyl-carrier-protein] dehydratase (n-C10:0), EC 4.2.1.59
   (R)-3-Hydroxydecanoyl-[acyl-carrier protein] -> H2O + Trans-Dec-2-enoyl-[acyl-carrier protein]  (cytosol)
   Genes: fabZ

15. Enoyl-[acyl-carrier-protein] reductase (NADH) (n-C10:0), EC 2.3.1.-
   H+ + NADH + Trans-Dec-2-enoyl-[acyl-carrier protein] -> Decanoyl-ACP (n-C10:0ACP) + NAD+  (cytosol)
   Genes: fabK

16. 3-oxoacyl-[acyl-carrier-protein] synthase (n-C12:0), EC 2.3.1.86
   Decanoyl-ACP (n-C10:0ACP) + H+ + Malonyl-[acyl-carrier protein] -> 3-Oxododecanoyl-[acyl-carrier protein] + Acyl carrier protein + CO2  (cytosol)
   Genes: fabF or AWM73_RS04880

17. 3-oxoacyl-[acyl-carrier-protein] reductase (n-C12:0), EC 2.3.1.86
   3-Oxododecanoyl-[acyl-carrier protein] + H+ + NADPH <-> (R)-3-Hydroxydodecanoyl-[acyl-carrier protein] + NADP+  (cytosol)
   Genes: fabG or AWM73_RS04620 or fabG or AWM73_RS07955

18. 3-hydroxyacyl-[acyl-carrier-protein] dehydratase (n-C12:0), EC 4.2.1.59
   (R)-3-Hydroxydodecanoyl-[acyl-carrier protein] -> H2O + Trans-Dodec-2-enoyl-[acyl-carrier protein]  (cytosol)
   Genes: fabZ

19. Enoyl-[acyl-carrier-protein] reductase (NADH) (n-C12:0), EC 2.3.1.-
   H+ + NADH + Trans-Dodec-2-enoyl-[acyl-carrier protein] -> Dodecanoyl-ACP (n-C12:0ACP) + NAD+  (cytosol)
   Genes: fabK

20. 3-oxoacyl-[acyl-carrier-protein] synthase (n-C14:0), EC 2.3.1.86
   Dodecanoyl-ACP (n-C12:0ACP) + H+ + Malonyl-[acyl-carrier protein] -> 3-Oxotetradecanoyl-[acyl-carrier protein] + Acyl carrier protein + CO2  (cytosol)
   Genes: fabF or AWM73_RS04880

21. 3-oxoacyl-[acyl-carrier-protein] reductase (n-C14:0), EC 2.3.1.86
   3-Oxotetradecanoyl-[acyl-carrier protein] + H+ + NADPH <-> (R)-3-Hydroxytetradecanoyl-[acyl-carrier protein] + NADP+  (cytosol)
   Genes: fabG or AWM73_RS04620 or fabG or AWM73_RS07955

22. 3-hydroxyacyl-[acyl-carrier-protein] dehydratase (n-C14:0), EC 4.2.1.59
   (R)-3-Hydroxytetradecanoyl-[acyl-carrier protein] -> H2O + Trans-Tetradec-2-enoyl-[acyl-carrier protein]  (cytosol)
   Genes: fabZ

23. Enoyl-[acyl-carrier-protein] reductase (NADH) (n-C14:0), EC 2.3.1.-
   H+ + NADH + Trans-Tetradec-2-enoyl-[acyl-carrier protein] -> Myristoyl-ACP (n-C14:0ACP) + NAD+  (cytosol)
   Genes: fabK

24. 3-oxoacyl-[acyl-carrier-protein] synthase (n-C16:0), EC 2.3.1.86
   H+ + Malonyl-[acyl-carrier protein] + Myristoyl-ACP (n-C14:0ACP) -> 3-Oxohexadecanoyl-[acyl-carrier protein] + Acyl carrier protein + CO2  (cytosol)
   Genes: fabF or AWM73_RS04880

25. 3-oxoacyl-[acyl-carrier-protein] reductase (n-C16:0), EC 2.3.1.86
   3-Oxohexadecanoyl-[acyl-carrier protein] + H+ + NADPH <-> R-3-hydroxypalmitoyl-[acyl-carrier protein] + NADP+  (cytosol)
   Genes: fabG or AWM73_RS04620 or fabG or AWM73_RS07955

26. 3-hydroxyacyl-[acyl-carrier-protein] dehydratase (n-C16:0), EC 4.2.1.59
   R-3-hydroxypalmitoyl-[acyl-carrier protein] -> H2O + Trans-Hexadec-2-enoyl-[acyl-carrier protein]  (cytosol)
   Genes: fabZ

27. Enoyl-[acyl-carrier-protein] reductase (NADH) (n-C16:0), EC 1.3.1.9
   H+ + NADH + Trans-Hexadec-2-enoyl-[acyl-carrier protein] -> NAD+ + Palmitoyl-ACP (n-C16:0ACP)  (cytosol)
   Genes: fabK

28. 3-oxoacyl-[acyl-carrier-protein] synthase (n-C18:0), EC 2.3.1.41
   H+ + Malonyl-[acyl-carrier protein] + Palmitoyl-ACP (n-C16:0ACP) -> 3-Oxooctadecanoyl-[acyl-carrier protein] + Acyl carrier protein + CO2  (cytosol)
   Genes: fabF or AWM73_RS04880

29. 3-oxoacyl-[acyl-carrier-protein] reductase (n-C18:0), EC 1.1.1.100
   3-Oxooctadecanoyl-[acyl-carrier protein] + H+ + NADPH <-> (R)-3-Hydroxyoctadecanoyl-[acyl-carrier protein] + NADP+  (cytosol)
   Genes: fabG or AWM73_RS04620 or fabG or AWM73_RS07955

30. 3-hydroxyacyl-[acyl-carrier-protein] dehydratase (n-C18:0), EC 4.2.1.61
   (R)-3-Hydroxyoctadecanoyl-[acyl-carrier protein] -> H2O + Trans-octadec-2-enoyl-[acyl-carrier protein]  (cytosol)
   Genes: fabZ

31. Enoyl-[acyl-carrier-protein] reductase (NADH) (n-C18:0), EC 1.3.1.9
   H+ + NADH + Trans-octadec-2-enoyl-[acyl-carrier protein] -> NAD+ + Octadecanoyl-ACP (n-C18:0ACP)  (cytosol)
   Genes: fabK

32. Acyl-[acyl-carrier-protein] synthetase (n-C14:0), EC 6.2.1.20
   Acyl carrier protein + ATP + Tetradecanoate (n-C14:0) -> AMP + Myristoyl-ACP (n-C14:0ACP) + Diphosphate  (cytosol)

33. Acyl-[acyl-carrier-protein] synthetase  (n-C16:0), EC 6.2.1.20
   Acyl carrier protein + ATP + Hexadecanoate (n-C16:0) -> AMP + Palmitoyl-ACP (n-C16:0ACP) + Diphosphate  (cytosol)

34. Acyl-[acyl-carrier-protein] synthetase  (n-C16:1)
   Acyl carrier protein + ATP + Hexadecenoate (n-C16:1) -> AMP + Cis-hexadec-9-enoyl-[acyl-carrier protein] (n-C16:1) + Diphosphate  (cytosol)

35. 3-oxoacyl-[acyl-carrier-protein] synthase (n-C18:1), EC 2.3.1.179
   H+ + Cis-hexadec-9-enoyl-[acyl-carrier protein] (n-C16:1) + Malonyl-[acyl-carrier protein] -> 3-oxo-cis-vacc-11-enoyl-[acyl-carrier protein] + Acyl carrier protein + CO2  (cytosol)
   Genes: fabF or AWM73_RS04880

36. 3-oxoacyl-[acyl-carrier-protein] reductase (n-C18:1), EC 1.1.1.100
   3-oxo-cis-vacc-11-enoyl-[acyl-carrier protein] + H+ + NADPH -> (R)-3-hydroxy-cis-vacc-11-enoyl-[acyl-carrier protein] + NADP+  (cytosol)
   Genes: fabG or AWM73_RS04620 or fabG or AWM73_RS07955

37. 3-hydroxyacyl-[acyl-carrier-protein] dehydratase (n-C18:1), EC 4.2.1.61
   (R)-3-hydroxy-cis-vacc-11-enoyl-[acyl-carrier protein] -> H2O + Trans-3-cis-11-vacceoyl-[acyl-carrier protein]  (cytosol)
   Genes: fabZ

38. Enoyl-[acyl-carrier-protein] reductase (NADH) (n-C18:1), EC 1.3.1.9
   H+ + NADH + Trans-3-cis-11-vacceoyl-[acyl-carrier protein] -> NAD+ + Cis-octadec-11-enoyl-[acyl-carrier protein] (n-C18:1)  (cytosol)
   Genes: fabK

39. Acyl-[acyl-carrier-protein] synthetase  (n-C18:0), EC 6.2.1.20
   Acyl carrier protein + ATP + Octadecanoate (n-C18:0) -> AMP + Octadecanoyl-ACP (n-C18:0ACP) + Diphosphate  (cytosol)

40. Acyl-[acyl-carrier-protein] synthetase  (n-C12:0), EC 6.2.1.
   Acyl carrier protein + ATP + Dodecanoate (n-C12:0) -> AMP + Dodecanoyl-ACP (n-C12:0ACP) + Diphosphate  (cytosol)

41. Trans-2-decenoyl-ACP isomerase
   Trans-Dec-2-enoyl-[acyl-carrier protein] <-> Cis-dec-3-enoyl-[acyl-carrier protein] (n-C10:1)  (cytosol)
   Genes: fabZ

42. 3-oxoacyl-[acyl-carrier-protein] synthase (n-C12:1), EC 2.3.1.41
   Cis-dec-3-enoyl-[acyl-carrier protein] (n-C10:1) + H+ + Malonyl-[acyl-carrier protein] -> 3-oxo-cis-dodec-5-enoyl-[acyl-carrier protein] + Acyl carrier protein + CO2  (cytosol)
   Genes: fabF or AWM73_RS04880

43. 3-oxoacyl-[acyl-carrier-protein] reductase (n-C12:1), EC 1.1.1.100
   3-oxo-cis-dodec-5-enoyl-[acyl-carrier protein] + H+ + NADPH -> (R)-3-hydroxy-cis-dodec-5-enoyl-[acyl-carrier protein] + NADP+  (cytosol)
   Genes: fabG or AWM73_RS04620 or fabG or AWM73_RS07955

44. 3-hydroxyacyl-[acyl-carrier-protein] dehydratase (n-C12:1), EC 4.2.1.61
   (R)-3-hydroxy-cis-dodec-5-enoyl-[acyl-carrier protein] -> H2O + Trans-3-cis-5-dodecenoyl-[acyl-carrier protein]  (cytosol)
   Genes: fabZ

45. Enoyl-[acyl-carrier-protein] reductase (NADH) (n-C12:1), EC 1.3.1.9
   H+ + NADH + Trans-3-cis-5-dodecenoyl-[acyl-carrier protein] -> Cis-dodec-5-enoyl-[acyl-carrier protein] (n-C12:1) + NAD+  (cytosol)
   Genes: fabK

46. 3-oxoacyl-[acyl-carrier-protein] synthase (n-C14:1), EC 2.3.1.41
   Cis-dodec-5-enoyl-[acyl-carrier protein] (n-C12:1) + H+ + Malonyl-[acyl-carrier protein] -> 3-oxo-cis-myristol-7-eoyl-[acyl-carrier protein] + Acyl carrier protein + CO2  (cytosol)
   Genes: fabF or AWM73_RS04880

47. 3-oxoacyl-[acyl-carrier-protein] reductase (n-C14:1), EC 1.1.1.100
   3-oxo-cis-myristol-7-eoyl-[acyl-carrier protein] + H+ + NADPH -> (R)-3-hydroxy-cis-myristol-7-eoyl-[acyl-carrier protein] + NADP+  (cytosol)
   Genes: fabG or AWM73_RS04620 or fabG or AWM73_RS07955

48. 3-hydroxyacyl-[acyl-carrier-protein] dehydratase (n-C14:1), EC 4.2.1.61
   (R)-3-hydroxy-cis-myristol-7-eoyl-[acyl-carrier protein] -> H2O + Trans-3-cis-7-myristoleoyl-[acyl-carrier protein]  (cytosol)
   Genes: fabZ

49. Enoyl-[acyl-carrier-protein] reductase (NADH) (n-C14:1), EC 1.3.1.9
   H+ + NADH + Trans-3-cis-7-myristoleoyl-[acyl-carrier protein] -> NAD+ + Cis-tetradec-7-enoyl-[acyl-carrier protein] (n-C14:1)  (cytosol)
   Genes: fabK

50. 3-oxoacyl-[acyl-carrier-protein] synthase (n-C16:1), EC 2.3.1.41
   H+ + Malonyl-[acyl-carrier protein] + Cis-tetradec-7-enoyl-[acyl-carrier protein] (n-C14:1) -> 3-oxo-cis-palm-9-eoyl-[acyl-carrier protein] + Acyl carrier protein + CO2  (cytosol)
   Genes: fabF or AWM73_RS04880

51. 3-oxoacyl-[acyl-carrier-protein] reductase (n-C16:1), EC 1.1.1.100
   3-oxo-cis-palm-9-eoyl-[acyl-carrier protein] + H+ + NADPH -> (R)-3-hydroxy-cis-palm-9-eoyl-[acyl-carrier protein] + NADP+  (cytosol)
   Genes: fabG or AWM73_RS04620 or fabG or AWM73_RS07955

52. 3-hydroxyacyl-[acyl-carrier-protein] dehydratase (n-C16:1), EC 4.2.1.61
   (R)-3-hydroxy-cis-palm-9-eoyl-[acyl-carrier protein] -> H2O + Trans-3-cis-9-palmitoleoyl-[acyl-carrier protein]  (cytosol)
   Genes: fabZ

53. Enoyl-[acyl-carrier-protein] reductase (NADH) (n-C16:1), EC 1.3.1.9
   H+ + NADH + Trans-3-cis-9-palmitoleoyl-[acyl-carrier protein] -> Cis-hexadec-9-enoyl-[acyl-carrier protein] (n-C16:1) + NAD+  (cytosol)
   Genes: fabK

54. D-alanine-D-alanine ligase (reversible), EC 6.3.2.4
   2 D-Alanine + ATP <-> ADP + D-Alanyl-D-alanine + H+ + Phosphate  (cytosol)
   Genes: AWM73_RS07215

55. UDP-N-acetylmuramoyl-L-alanyl-D-glutamyl-meso-2,6-diaminopimeloyl-D-alanyl-D-alanine synthetase, EC 6.3.2.10
   D-Alanyl-D-alanine + ATP + UDP-N-acetylmuramoyl-L-alanyl-D-gamma-glutamyl-meso-2,6-diaminopimelate -> ADP + H+ + Phosphate + UDP-N-acetylmuramoyl-L-alanyl-D-glutamyl-meso-2,6-diaminopimeloyl-D-alanyl-D-alanine  (cytosol)
   Genes: WP_060779090.1

56. Phospho-N-acetylmuramoyl-pentapeptide-transferase (meso-2,6-diaminopimelate), EC 2.7.8.13
   Undecaprenyl phosphate + UDP-N-acetylmuramoyl-L-alanyl-D-glutamyl-meso-2,6-diaminopimeloyl-D-alanyl-D-alanine -> Undecaprenyl-diphospho-N-acetylmuramoyl-L-alanyl-D-glutamyl-meso-2,6-diaminopimeloyl-D-alanyl-D-alanine + UMP  (cytosol)
   Genes: mraY

57. UDP-N-acetylglucosamine-N-acetylmuramyl-(pentapeptide)pyrophosphoryl-undecaprenol N-acetylglucosamine transferase, EC 2.4.1.227
   UDP-N-acetyl-D-glucosamine + Undecaprenyl-diphospho-N-acetylmuramoyl-L-alanyl-D-glutamyl-meso-2,6-diaminopimeloyl-D-alanyl-D-alanine -> H+ + Undecaprenyl-diphospho-N-acetylmuramoyl-(N-acetylglucosamine)-L-ala-D-glu-meso-2,6-diaminopimeloyl-D-ala-D-ala + UDP  (cytosol)
   Genes: murG

58. Fatty-acid-CoA thioesterase (hexadecanoate), EC 3.1.2.22
   H2O + Palmitoyl-CoA (n-C16:0CoA) -> CoA + H+ + Hexadecanoate (n-C16:0)  (cytosol)
   Genes: AWM73_RS00995

59. Fatty-acid-CoA thioesterase (octanoate)
   H2O + Octanoyl-CoA (n-C8:0CoA) -> CoA + H+ + Octanoate (n-C8:0)  (cytosol)

60. Fatty-acid-CoA ligase (tetradecanoate transport via vectoral Co-A coupling)
   ATP [cytosol] + CoA [cytosol] + H+ [periplasm] + Tetradecanoate (n-C14:0) [periplasm] -> AMP [cytosol] + H+ [cytosol] + Diphosphate [cytosol] + Tetradecanoyl-CoA (n-C14:0CoA) [cytosol]

61. Fatty-acid-CoA thioesterase (tetradecanoate), EC 3.1.2.2
   H2O + Tetradecanoyl-CoA (n-C14:0CoA) -> CoA + H+ + Tetradecanoate (n-C14:0)  (cytosol)
   Genes: AWM73_RS00995

62. Fatty-acid-CoA ligase (tetradecenoate transport via vectoral Co-A coupling)
   ATP [cytosol] + CoA [cytosol] + H+ [periplasm] + Tetradecenoate (n-C14:1) [periplasm] -> AMP [cytosol] + H+ [cytosol] + Diphosphate [cytosol] + Tetradecenoyl-CoA (n-C14:1CoA) [cytosol]

63. Fatty-acid-CoA ligase (hexadecenoate transport via vectoral Co-A coupling)
   ATP [cytosol] + CoA [cytosol] + H+ [periplasm] + Hexadecenoate (n-C16:1) [periplasm] -> AMP [cytosol] + H+ [cytosol] + Hexadecenoyl-CoA (n-C16:1CoA) [cytosol] + Diphosphate [cytosol]

64. Fatty-acid-CoA thioesterase (hexadecenoate)
   H2O + Hexadecenoyl-CoA (n-C16:1CoA) -> CoA + H+ + Hexadecenoate (n-C16:1)  (cytosol)
   Genes: AWM73_RS00995

65. Fatty-acid-CoA ligase (octadecanoate transport via vectoral Co-A coupling)
   ATP [cytosol] + CoA [cytosol] + H+ [periplasm] + Octadecanoate (n-C18:0) [periplasm] -> AMP [cytosol] + H+ [cytosol] + Diphosphate [cytosol] + Stearoyl-CoA (n-C18:0CoA) [cytosol]

66. Glucosamine-1-phosphate N-acetyltransferase, EC 2.3.1.157
   Acetyl-CoA + D-Glucosamine 1-phosphate -> N-Acetyl-D-glucosamine 1-phosphate + CoA + H+  (cytosol)
   Genes: glmU

67. UDP-N-acetylglucosamine diphosphorylase, EC 2.7.7.23
   N-Acetyl-D-glucosamine 1-phosphate + H+ + UTP -> Diphosphate + UDP-N-acetyl-D-glucosamine  (cytosol)
   Genes: glmU

68. UDP-N-acetylglucosamine 1-carboxyvinyltransferase, EC 2.5.1.7
   Phosphoenolpyruvate + UDP-N-acetyl-D-glucosamine -> Phosphate + UDP-N-acetyl-3-O-(1-carboxyvinyl)-D-glucosamine  (cytosol)
   Genes: murA or murA

69. UDP-N-acetylenolpyruvoylglucosamine reductase, EC 1.3.1.98
   H+ + NADPH + UDP-N-acetyl-3-O-(1-carboxyvinyl)-D-glucosamine -> NADP+ + UDP-N-acetylmuramate  (cytosol)
   Genes: murB

70. UDP-N-acetylmuramoyl-L-alanine synthetase, EC 6.3.2.8
   L-Alanine + ATP + UDP-N-acetylmuramate -> ADP + H+ + Phosphate + UDP-N-acetylmuramoyl-L-alanine  (cytosol)
   Genes: murC

71. UDP-N-acetylmuramoyl-L-alanyl-D-glutamate synthetase, EC 6.3.2.9
   ATP + D-Glutamate + UDP-N-acetylmuramoyl-L-alanine -> ADP + H+ + Phosphate + UDP-N-acetylmuramoyl-L-alanyl-D-glutamate  (cytosol)
   Genes: murD

72. UDP-N-acetylmuramoyl-L-alanyl-D-glutamyl-meso-2,6-diaminopimelate synthetase, EC 6.3.2.13
   Meso-2,6-Diaminoheptanedioate + ATP + UDP-N-acetylmuramoyl-L-alanyl-D-glutamate -> ADP + H+ + Phosphate + UDP-N-acetylmuramoyl-L-alanyl-D-gamma-glutamyl-meso-2,6-diaminopimelate  (cytosol)
   Genes: AWM73_RS02735 or AWM73_RS03640

73. UTP-glucose-1-phosphate uridylyltransferase (irreversible), EC 2.7.7.9
   D-Glucose 1-phosphate + H+ + UTP -> Diphosphate + UDPglucose  (cytosol)
   Genes: galU or AWM73_RS06280

74. UDPglucose 6-dehydrogenase, EC 1.1.1.22
   H2O + 2 NAD+ + UDPglucose -> 3 H+ + 2 NADH + UDP-D-glucuronate  (cytosol)
   Genes: AWM73_RS05350

75. Glutamine-fructose-6-phosphate transaminase, EC 2.6.1.16
   D-Fructose 6-phosphate + L-Glutamine -> D-Glucosamine 6-phosphate + L-Glutamate  (cytosol)
   Genes: glmS

76. Phosphoglucosamine mutase, EC 5.4.2.10
   D-Glucosamine 1-phosphate <-> D-Glucosamine 6-phosphate  (cytosol)
   Genes: glmM

77. Glutamate racemase, EC 5.1.1.3
   D-Glutamate <-> L-Glutamate  (cytosol)
   Genes: racE

78. Myo-inositol 1-phosphatase, EC 3.1.3.25
   H2O + 1D-myo-Inositol 1-phosphate -> Myo-Inositol + Phosphate  (cytosol)
   Genes: AWM73_RS01985 or WP_082702856.1

79. Murein polymerizing transglycosylase
   2 Undecaprenyl-diphospho-N-acetylmuramoyl-(N-acetylglucosamine)-L-ala-D-glu-meso-2,6-diaminopimeloyl-D-ala-D-ala -> 2 H+ + Two linked disacharide pentapeptide murein units (uncrosslinked, middle of chain) + 2 Undecaprenyl diphosphate  (extracellular space)
   Genes: AWM73_RS03815

80. Murein crosslinking transpeptidase 1A:(A2pm->D-ala) (periplasm)
   Two linked disacharide pentapeptide murein units (uncrosslinked, middle of chain) -> D-Alanine + Two disacharide linked murein units, pentapeptide crosslinked tetrapeptide (A2pm->D-ala) (middle of chain)  (extracellular space)
   Genes: AWM73_RS03815

81. Murein crosslinking transpeptidase 1B:(A2pm->A2pm) (periplasm)
   Two linked disacharide pentapeptide murein units (uncrosslinked, middle of chain) -> D-Alanyl-D-alanine + Two disacharide linked murein units, pentapeptide corsslinked tripeptide (A2pm->A2pm) (middle of chain)  (extracellular space)
   Genes: AWM73_RS03815

82. Murein polymerizing transglycosylase 2 (three linked units)
   Two linked disacharide pentapeptide murein units (uncrosslinked, middle of chain) + Undecaprenyl-diphospho-N-acetylmuramoyl-(N-acetylglucosamine)-L-ala-D-glu-meso-2,6-diaminopimeloyl-D-ala-D-ala -> H+ + Three linked disacharide pentapeptide murein units (uncrosslinked, middle of chain) + Undecaprenyl diphosphate  (extracellular space)
   Genes: AWM73_RS03815

83. Murein crosslinking transpeptidase 1A:(A2pm->D-ala) (periplasm)
   Three linked disacharide pentapeptide murein units (uncrosslinked, middle of chain) -> 2 D-Alanine + Three disacharide linked murein units (pentapeptide crosslinked tetrapeptide (A2pm->D-ala) tetrapeptide corsslinked tetrapeptide (A2pm->D-ala)) (middle of chain)  (extracellular space)
   Genes: AWM73_RS03815

84. Undecaprenyl-diphosphatase (periplasm)
   H2O + Undecaprenyl diphosphate -> H+ + Phosphate + Undecaprenyl phosphate  (extracellular space)
   Genes: AWM73_RS03625

85. Undecaprenyl-diphosphatase
   H2O + Undecaprenyl diphosphate -> H+ + Phosphate + Undecaprenyl phosphate  (cytosol)
   Genes: AWM73_RS03625

Genes: fabZ, fabG, AWM73_RS04620, AWM73_RS07955, fabF, AWM73_RS04880, AWM73_RS07215, fabK, AWM73_RS00995, glmU, galU, AWM73_RS06280, glmS, racE, AWM73_RS03815, AWM73_RS01985, WP_082702856.1, mraY, glmM, AWM73_RS02735, AWM73_RS03640, murA, murG, murD, murC, murB, AWM73_RS03625, AWM73_RS05350, WP_060779090.1